MapMan bin: Nutrient uptake > nitrogen assimilation > ammonium assimilation > glutamate synthase activities > Fd-dependent glutamate synthase (Fd-GOGAT)
Species: Solanum lycopersicum
Database: MapMan bin assignment (MapMan store resource 539)
Identifier: 25.1.4.2.1
Parent bin: Nutrient uptake > nitrogen assimilation > ammonium assimilation > glutamate synthase activities

Genes assigned to this bin (1):
- LOC101246028 (ferredoxin-dependent glutamate synthase, chloroplastic)
